S-adenosyl-L-methionine biosynthesis in Halarchaeum grantii

Class: Amino-acid biosynthesis. Proteins placed by automatic annotation (unreviewed entries).

Sub-pathway: S-adenosyl-L-methionine from L-methionine
Step 1 of 1: methionine adenosyltransferase (EC 2.5.1.6). Genes: mat (GCM10009037_04350, A0A830ERW2)
  L-methionine + ATP + H2O = S-adenosyl-L-methionine + phosphate + diphosphate [RHEA:21080]
